Biotin biosynthesis in Nostoc cycadae WK-1

Class: Cofactor biosynthesis. Proteins placed by automatic annotation (unreviewed entries).

Sub-pathway: biotin from 7,8-diaminononanoate
Step 1 of 2: dethiobiotin synthase (EC 6.3.3.3). Genes: bioD (NCWK1_1480, A0A2H6LEZ2)
  (7R,8S)-7,8-diammoniononanoate + CO2 + ATP = (4R,5S)-dethiobiotin + ADP + phosphate + 3 H(+) [RHEA:15805]
  (7R,8S)-8-amino-7-(carboxyamino)nonanoate + ATP = (4R,5S)-dethiobiotin + ADP + phosphate + H(+) [RHEA:63684]
Step 2 of 2: biotin synthase (EC 2.8.1.6). Genes: bioB (NCWK1_4415, A0A2H6LNB6)
  (4R,5S)-dethiobiotin + (sulfur carrier)-SH + 2 reduced [2Fe-2S]-[ferredoxin] + 2 S-adenosyl-L-methionine = (sulfur carrier)-H + biotin + 2 5'-deoxyadenosine + 2 L-methionine + 2 oxidized [2Fe-2S]-[ferredoxin] [RHEA:22060]

Not placed at a step:
Member: 8-amino-7-oxononanoate synthase (EC 2.3.1.47). Genes: NCWK1_4445 (A0A2H6LNE5)
  6-carboxyhexanoyl-[ACP] + L-alanine + H(+) = (8S)-8-amino-7-oxononanoate + holo-[ACP] + CO2 [RHEA:42288]
Member: 8-amino-7-oxononanoate carboxylating dehydrogenase (EC 2.6.1.121). Genes: bioU (NCWK1_2818, A0A2H6LIL2)
  (8S)-8-amino-7-oxononanoate + L-lysyl-[protein] + NADPH + H(+) = N(6)-[(2S,3R)-2-amino-8-carboxyoctan-3-yl]-L-lysyl-[protein] + NADP(+) + H2O [RHEA:63664]
  N(6)-[(2S,3R)-2-amino-8-carboxyoctan-3-yl]-L-lysyl-[protein] + CO2 + NADP(+) + H2O = (7R,8S)-8-amino-7-(carboxyamino)nonanoate + (S)-2-amino-6-oxohexanoyl-[protein] + NADPH + 3 H(+) [RHEA:63668]
  (8S)-8-amino-7-oxononanoate + L-lysyl-[protein] + CO2 = (7R,8S)-8-amino-7-(carboxyamino)nonanoate + (S)-2-amino-6-oxohexanoyl-[protein] + 2 H(+) [RHEA:63660]
  N(6)-[(2S,3R)-2-amino-8-carboxyoctan-3-yl]-L-lysyl-[protein] + CO2 + NAD(+) + H2O = (7R,8S)-8-amino-7-(carboxyamino)nonanoate + (S)-2-amino-6-oxohexanoyl-[protein] + NADH + 3 H(+) [RHEA:63676]
  (8S)-8-amino-7-oxononanoate + L-lysyl-[protein] + NADH + H(+) = N(6)-[(2S,3R)-2-amino-8-carboxyoctan-3-yl]-L-lysyl-[protein] + NAD(+) + H2O [RHEA:63672]
